2605433.3 (emmamglass/ProbioticsAndWomensHealth): Fluorobenzoate degradation
Organism: Sphingobacterium phlebotomi
3 reactions and 4 genes.
The model file names no subsystems; reactions are grouped by the subsystem or pathway that their identifiers have in BiGG, VMH, KEGG or MetaCyc, so a group may be only a fragment of its pathway.
Gene identifiers with a prefix, such as thc:TCCBUS3UF1_17280, appear to be sequence matches in KEGG and can belong to other species.

- 5-Fluoromuconolactone + H2O ⇌ F- + 2 H+ + Maleylacetate in the cytosol. 5-fluoromuconolactone lactonohydrolase (EC 3.1.1.45), encoded by thc:TCCBUS3UF1_17280 or pko:PKOR_13190.
- 4-Fluoromuconolactone + H2O ⇌ 2 H+ + F- + Maleylacetate in the cytosol. 4-fluoromuconolactone lactonohydrolase (EC 3.1.1.45), encoded by thc:TCCBUS3UF1_17280 or pko:PKOR_13190.
- 4-Fluoromuconolactone → 3-Fluoro-cis,cis-muconate + H+ in the cytosol. 4-fluoromuconolactone lyase (decyclizing) (EC 5.5.1.1), encoded by rjg:CCGE525_23665 or gms:SOIL9_38760.

Genes: thc:TCCBUS3UF1_17280, pko:PKOR_13190, rjg:CCGE525_23665, gms:SOIL9_38760